Pathway: Arginine biosynthesis - Acanthaster planci (crown-of-thorns starfish)
KEGG pathway aplc00220
Organism: Acanthaster planci (crown-of-thorns starfish) (Eukaryotes > Animals > other Deuterostomes > Echinoderms)
Projected from a reference pathway through KEGG orthologs, so not all of it need apply to this organism.
Class: Metabolism > Amino acid metabolism

## Urea cycle (module M00029, complete in this genome)
1) Ammonia => Carbamoyl phosphate. 2 ATP + Ammonia + CO2 + H2O <=> 2 ADP + Orthophosphate + Carbamoyl phosphate (R00149, EC 6.3.4.16). Catalysed by carbamoyl-phosphate synthase (ammonia): cps1 (110989285).
2) Carbamoyl phosphate + L-Ornithine => L-Citrulline. Carbamoyl phosphate + L-Ornithine <=> Orthophosphate + L-Citrulline (R01398, EC 2.1.3.3). Catalysed by ornithine carbamoyltransferase: otc (110990693).
3) L-Citrulline + L-Aspartate => N-(L-Arginino)succinate. ATP + L-Citrulline + L-Aspartate <=> AMP + Diphosphate + N-(L-Arginino)succinate (R01954, EC 6.3.4.5). Catalysed by argininosuccinate synthase: ass1 (110981564).
4) N-(L-Arginino)succinate => L-Arginine + Fumarate. N-(L-Arginino)succinate <=> Fumarate + L-Arginine (R01086, EC 4.3.2.1). Catalysed by argininosuccinate lyase: asl (110982317).
5) L-Arginine => L-Ornithine + Urea. L-Arginine + H2O <=> L-Ornithine + Urea (R00551, EC 3.5.3.1). Catalysed by arginase: 110978191.

## Ornithine-ammonia cycle (module M00978, partly present)
1) Ammonia => L-Glutamine. ATP + L-Glutamate + Ammonia <=> ADP + Orthophosphate + L-Glutamine (R00253, EC 6.3.1.2). Catalysed by glutamine synthetase: glul (110975767).
2) L-Glutamine => Carbamoyl phosphate. 2 ATP + L-Glutamine + HCO3- + H2O <=> 2 ADP + Orthophosphate + L-Glutamate + Carbamoyl phosphate (R00575, EC 6.3.5.5). Catalysed by carbamoyl-phosphate synthase / aspartate carbamoyltransferase / dihydroorotase: cad (110988169).
3) Carbamoyl phosphate => L-Citrulline. Reaction R01398 (otc), as in step 2 of module M00029.
4) L-Citrulline => N-(L-Arginino)succinate. Reaction R01954 (ass1), as in step 3 of module M00029.
5) N-(L-Arginino)succinate => L-Arginine. Reaction R01086 (asl), as in step 4 of module M00029.
6) L-Arginine => CO2 + Ammonia. Reaction R13308. No gene is listed for this step.

## Further reactions
* L-Glutamate => N-Acetyl-L-glutamate. Acetyl-CoA + L-Glutamate <=> CoA + N-Acetyl-L-glutamate (R00259, EC 2.3.1.1). Catalysed by N-acetylglutamate synthase: nags (110985683).
* N-Acetylornithine => L-Ornithine. N-Acetylornithine + H2O <=> Acetate + L-Ornithine (R00669, EC 3.5.1.14). Catalysed by aminoacylase: 110984341.
* L-Glutamate <=> Ammonia. L-Glutamate + NAD+ + H2O <=> 2-Oxoglutarate + Ammonia + NADH + H+ (R00243, EC 1.4.1.3). Catalysed by glutamate dehydrogenase (NAD(P)+): 110977568.
* L-Glutamate <=> Ammonia. L-Glutamate + NADP+ + H2O <=> 2-Oxoglutarate + Ammonia + NADPH + H+ (R00248, EC 1.4.1.3). Catalysed by glutamate dehydrogenase (NAD(P)+): 110977568.
* L-Arginine <=> L-Citrulline. 2 L-Arginine + 4 Oxygen + 3 NADPH + 3 H+ <=> 2 Nitric oxide + 2 L-Citrulline + 3 NADP+ + 4 H2O (R00557, EC 1.14.13.39). Catalysed by nitric-oxide synthase, brain: nos1 (110976884), 110976936.
* L-Glutamine => Ammonia. L-Glutamine + H2O <=> L-Glutamate + Ammonia (R00256, EC 3.5.1.2, 6.3.5.5). Catalysed by glutaminase: 110985761; carbamoyl-phosphate synthase / aspartate carbamoyltransferase / dihydroorotase: cad.
* 2-Oxoglutarate => L-Glutamate. L-Alanine + 2-Oxoglutarate <=> Pyruvate + L-Glutamate (R00258, EC 2.6.1.2). Catalysed by alanine transaminase: 110981347.
* 2-Oxoglutarate => L-Glutamate. L-Aspartate + 2-Oxoglutarate <=> Oxaloacetate + L-Glutamate (R00355, EC 2.6.1.1). Catalysed by aspartate aminotransferase, cytoplasmic: got1 (110977055); aspartate aminotransferase, mitochondrial: got2 (110974732).

## Compounds on the reference map, across all species
CO2; Ammonia; L-Glutamate; 2-Oxoglutarate; L-Aspartate; L-Arginine; L-Glutamine; L-Ornithine; Urea; Fumarate; Carbamoyl phosphate; HCO3-; L-Citrulline; N-Acetylornithine; N-Acetyl-L-glutamate; Urea-1-carboxylate; N-Acetyl-L-glutamate 5-semialdehyde; N-(L-Arginino)succinate; N-Acetyl-L-glutamate 5-phosphate; N-Acetyl-L-citrulline; LysW-L-glutamate; LysW-L-glutamyl 5-phosphate; LysW-L-glutamate 5-semialdehyde; LysW-L-ornithine

## Modules complete in this genome
* Urea cycle (M00029)
* Arginine biosynthesis, ornithine => arginine (M00844)

## Related pathways
* Citrate cycle (TCA cycle); Pyrimidine metabolism; Alanine, aspartate and glutamate metabolism; Arginine and proline metabolism; D-Amino acid metabolism; Nitrogen metabolism
